(R)-mevalonate biosynthesis in Sphaceloma murrayae

Class: Metabolic intermediate biosynthesis. Proteins placed by automatic annotation (unreviewed entries).

Sub-pathway: (R)-mevalonate from acetyl-CoA
Step 3 of 3: hydroxymethylglutaryl-CoA reductase (NADPH) (EC 1.1.1.34). Genes: CAC42_4099 (A0A2K1QKJ0)
  (R)-mevalonate + 2 NADP(+) + CoA = (3S)-3-hydroxy-3-methylglutaryl-CoA + 2 NADPH + 2 H(+) [RHEA:15989]
